DUMP biosynthesis in Clostridium chauvoei JF4335

Class: Pyrimidine metabolism. Proteins placed by automatic annotation (unreviewed entries).

Sub-pathway: dUMP from dCTP (dUTP route)
Step 2 of 2: dUTP diphosphatase (EC 3.6.1.23). Genes: dut (CCH01_08100, A0A1U6J4F9)
  dUTP + H2O = dUMP + diphosphate + H(+) [RHEA:10248]
